# Pyruvate metabolism - Electrophorus electricus (electric eel)
KEGG pathway eee00620
Organism: Electrophorus electricus (electric eel) (Eukaryotes > Animals > Fishes > Gymnotiformes)
Derived from the reference map by orthology, which does not show that the pathway is active here.
Class: Metabolism > Carbohydrate metabolism

Pyruvate oxidation, pyruvate => acetyl-CoA (module M00307, complete in this genome):
Step 1: Pyruvate + Thiamin diphosphate => 2-(alpha-Hydroxyethyl)thiamine diphosphate. Pyruvate + Thiamin diphosphate <=> 2-(alpha-Hydroxyethyl)thiamine diphosphate + CO2 (R00014, EC 1.2.4.1). Catalysed by pyruvate dehydrogenase E1 component subunit alpha: pdha1a (113570187); pyruvate dehydrogenase E1 component subunit beta: pdhb (113580601).
Step 2: 2-(alpha-Hydroxyethyl)thiamine diphosphate + Enzyme N6-(lipoyl)lysine <=> [Dihydrolipoyllysine-residue acetyltransferase] S-acetyldihydrolipoyllysine + Thiamin diphosphate (R03270, EC 1.2.4.1). Catalysed by pyruvate dehydrogenase E1 component subunit alpha: pdha1a; pyruvate dehydrogenase E1 component subunit beta: pdhb.
Step 3: [Dihydrolipoyllysine-residue acetyltransferase] S-acetyldihydrolipoyllysine <=> Acetyl-CoA + Enzyme N6-(dihydrolipoyl)lysine. Acetyl-CoA + Enzyme N6-(dihydrolipoyl)lysine <=> CoA + [Dihydrolipoyllysine-residue acetyltransferase] S-acetyldihydrolipoyllysine (R02569, EC 2.3.1.12). Catalysed by pyruvate dehydrogenase E2 component (dihydrolipoyllysine-residue acetyltransferase): dlat (113573786).
  Alternative to steps 1-3: Pyruvate => Acetyl-CoA. Pyruvate + CoA + NAD+ <=> Acetyl-CoA + CO2 + NADH + H+ (R00209, EC 1.2.1.104). Catalysed by pyruvate dehydrogenase E1 component subunit alpha: pdha1a; pyruvate dehydrogenase E1 component subunit beta: pdhb; dihydrolipoyl dehydrogenase: dld (113584051); pyruvate dehydrogenase E2 component (dihydrolipoyllysine-residue acetyltransferase): dlat.
Step 4: Enzyme N6-(dihydrolipoyl)lysine <=> Enzyme N6-(lipoyl)lysine. Enzyme N6-(dihydrolipoyl)lysine + NAD+ <=> Enzyme N6-(lipoyl)lysine + NADH + H+ (R07618, EC 1.8.1.4). Catalysed by dihydrolipoyl dehydrogenase: dld.

Further reactions:
  (S)-Malate <=> Pyruvate + CO2. (S)-Malate + NADP+ <=> Pyruvate + CO2 + NADPH + H+ (R00216, EC 1.1.1.40). Catalysed by malate dehydrogenase (oxaloacetate-decarboxylating)(NADP+): me3 (113574327), me1 (113578968).
  Oxaloacetate <=> (S)-Malate. (S)-Malate + NAD+ <=> Oxaloacetate + NADH + H+ (R00342, EC 1.1.1.37). Catalysed by malate dehydrogenase: mdh1aa (113579677), mdh1ab (113582184); malate dehydrogenase: mdh2 (113576348).
  Phosphoenolpyruvate => Pyruvate. ATP + Pyruvate <=> ADP + Phosphoenolpyruvate (R00200, EC 2.7.1.40). Catalysed by pyruvate kinase: pkma (113576074), pkmb (113582571).
  Acetyl phosphate => Acetate. Acetyl phosphate + H2O <=> Acetate + Orthophosphate (R00317, EC 3.6.1.7). Catalysed by acylphosphatase: acyp2 (113578856), acyp1 (113585923), 113588840.
  Acetate <=> Acetyl adenylate. ATP + Acetate <=> Diphosphate + Acetyl adenylate (R00316, EC 6.2.1.1). Catalysed by acetyl-CoA synthetase: acss1 (113568014), acss2 (113576359), acss2l (113581947).
  Acetyl adenylate <=> Acetyl-CoA. Acetyl adenylate + CoA <=> AMP + Acetyl-CoA (R00236, EC 6.2.1.1). Catalysed by acetyl-CoA synthetase: acss1, acss2, acss2l.
  Acetyl-CoA => Acetoacetyl-CoA. 2 Acetyl-CoA <=> CoA + Acetoacetyl-CoA (R00238, EC 2.3.1.9). Catalysed by acetyl-CoA C-acetyltransferase: acat2 (113570489), acat1 (113580722).
  (S)-Malate <=> Pyruvate. (S)-Malate + NAD+ <=> Pyruvate + CO2 + NADH + H+ (R00214, EC 1.1.1.38). Catalysed by malate dehydrogenase (oxaloacetate-decarboxylating): me2 (113568269).
  Pyruvate => Oxaloacetate. ATP + Pyruvate + HCO3- <=> ADP + Orthophosphate + Oxaloacetate (R00344, EC 6.4.1.1). Catalysed by pyruvate carboxylase: pcxb (113573494), 113586026.
  Acetyl-CoA => Malonyl-CoA. ATP + Acetyl-CoA + HCO3- <=> ADP + Orthophosphate + Malonyl-CoA (R00742, EC 6.4.1.2). Catalysed by acetyl-CoA carboxylase / biotin carboxylase 2: acacb (113589900); acetyl-CoA carboxylase / biotin carboxylase 1: acaca (113585950).
  (R)-Lactate => Pyruvate. (R)-Lactate + 2 Ferricytochrome c <=> Pyruvate + 2 Ferrocytochrome c + 2 H+ (R00197, EC 1.1.2.4). Catalysed by D-lactate dehydrogenase (cytochrome): ldhd (113589536).
  Phosphoenolpyruvate => Pyruvate. Nucleoside triphosphate + Pyruvate <=> NDP + Phosphoenolpyruvate (R02320, EC 2.7.1.40). Catalysed by pyruvate kinase: pkma, pkmb.
  Oxaloacetate <=> Phosphoenolpyruvate. GTP + Oxaloacetate <=> GDP + Phosphoenolpyruvate + CO2 (R00431, EC 4.1.1.32). Catalysed by phosphoenolpyruvate carboxykinase (GTP): pck2 (113574583), pck1 (113577844).
  Oxaloacetate <=> Phosphoenolpyruvate. ITP + Oxaloacetate <=> IDP + Phosphoenolpyruvate + CO2 (R00726, EC 4.1.1.32). Catalysed by phosphoenolpyruvate carboxykinase (GTP): pck2, pck1.
  (S)-Malate <=> Fumarate. (S)-Malate <=> Fumarate + H2O (R01082, EC 4.2.1.2). Catalysed by fumarate hydratase, class II: fh (113586114).
  (S)-Lactate <=> Pyruvate. (S)-Lactate + NAD+ <=> Pyruvate + NADH + H+ (R00703, EC 1.1.1.27). Catalysed by L-lactate dehydrogenase: ldhbb (113573169), ldha (113581310), ldhba (113587786).
  Ethanol <=> Acetaldehyde. Ethanol + NADP+ <=> Acetaldehyde + NADPH + H+ (R00746, EC 1.1.1.2). Catalysed by alcohol dehydrogenase (NADP+): akr1a1b (113586153).
  Acetaldehyde <=> Acetate. Acetaldehyde + NAD+ + H2O <=> Acetate + NADH + H+ (R00710, EC 1.2.1.3). Catalysed by aldehyde dehydrogenase (NAD+): 113569715, aldh3a2a (113569716), aldh16a1 (113580269), aldh3a2b (113583152), aldh2 (113589456); aldehyde dehydrogenase family 9 member A1: aldh9a1b (113570097), aldh9a1a.1 (113581120); aldehyde dehydrogenase family 7 member A1: aldh7a1 (113589019).
  Ethanol <=> Acetaldehyde. Ethanol + NAD+ <=> Acetaldehyde + NADH + H+ (R00754, EC 1.1.1.1). Catalysed by S-(hydroxymethyl)glutathione dehydrogenase / alcohol dehydrogenase: adh5 (113568459), 113582446, 113589673, 113589678, 113589686.
  (R)-S-Lactoylglutathione => (R)-Lactate. (R)-S-Lactoylglutathione + H2O <=> Glutathione + (R)-Lactate (R01736, EC 3.1.2.6). Catalysed by hydroxyacylglutathione hydrolase: hagh (113573220).
  (R)-Lactaldehyde <=> Methylglyoxal. (R)-Lactaldehyde + NAD+ <=> Methylglyoxal + NADH + H+ (R02527, EC 1.1.1.79). Catalysed by glyoxylate/hydroxypyruvate reductase: grhpra (113582659), grhprb (113586468).
  (R)-S-Lactoylglutathione <=> Methylglyoxal. (R)-S-Lactoylglutathione <=> Glutathione + Methylglyoxal (R02530, EC 4.4.1.5). Catalysed by lactoylglutathione lyase: glo1 (113575544).

Other genes on the map:
  fahd2a (113567558): oxaloacetate tautomerase [K29029; EC 5.3.2.2]

Compounds on the reference map, across all species:
Pyruvate; Acetyl-CoA; Acetate; Oxaloacetate; Succinate; Formate; Thiamin diphosphate; Phosphoenolpyruvate; Malonyl-CoA; Acetaldehyde; Fumarate; (S)-Malate; (S)-Lactate; Acetyl phosphate; (R)-Lactate; Acetoacetyl-CoA; (S)-Lactaldehyde; Ethanol; Methylglyoxal; (R)-Lactaldehyde; (R)-2-Hydroxybutane-1,2,4-tricarboxylate; (R)-2-Ethylmalate; alpha-Isopropylmalate; Acetylenedicarboxylate; (R)-S-Lactoylglutathione; 2-Hydroxyethylenedicarboxylate; 2-(alpha-Hydroxyethyl)thiamine diphosphate; Acetyl adenylate; 2-Propylmalate; Enzyme N6-(lipoyl)lysine; Enzyme N6-(dihydrolipoyl)lysine; [Dihydrolipoyllysine-residue acetyltransferase] S-acetyldihydrolipoyllysine

Modules complete in this genome:
  Pyruvate oxidation, pyruvate => acetyl-CoA (M00307)

Related pathways:
  Glycolysis / Gluconeogenesis; Citrate cycle (TCA cycle); Fatty acid biosynthesis; Alanine, aspartate and glutamate metabolism; Glycine, serine and threonine metabolism; Valine, leucine and isoleucine biosynthesis; Glyoxylate and dicarboxylate metabolism; Propanoate metabolism; Butanoate metabolism; Nicotinate and nicotinamide metabolism
